Fructose and mannose metabolism - Erwinia sorbitola
KEGG pathway erwi00051
Organism: Erwinia sorbitola (Prokaryotes > Bacteria > Enterobacteria > Erwinia)
Projected from a reference pathway through KEGG orthologs, so not all of it need apply to this organism.
Class: Metabolism > Carbohydrate metabolism

## Reactions
D-Fructose 6-phosphate <=> D-Mannose 6-phosphate. D-Mannose 6-phosphate <=> D-Fructose 6-phosphate (R00772, EC 5.3.1.8). Catalysed by mannose-6-phosphate isomerase: manA (GN242_09485), manA (GN242_15675).
D-Fructose => D-Fructose 6-phosphate. ATP + D-Fructose <=> ADP + D-Fructose 6-phosphate (R00760, EC 2.7.1.4). Catalysed by fructokinase: GN242_08810, GN242_15715, GN242_16445.
D-Fructose 6-phosphate => D-Fructose 1,6-bisphosphate. ATP + D-Fructose 6-phosphate <=> ADP + D-Fructose 1,6-bisphosphate (R00756, EC 2.7.1.11). Catalysed by 6-phosphofructokinase 1: pfkA (GN242_20560).
D-Fructose 1,6-bisphosphate => D-Fructose 6-phosphate. D-Fructose 1,6-bisphosphate + H2O <=> D-Fructose 6-phosphate + Orthophosphate (R00762, EC 3.1.3.11). Catalysed by fructose-1,6-bisphosphatase II: glpX (GN242_20470); fructose-1,6-bisphosphatase I: GN242_18605.
D-Fructose 1,6-bisphosphate <=> D-Glyceraldehyde 3-phosphate. D-Fructose 1,6-bisphosphate <=> Glycerone phosphate + D-Glyceraldehyde 3-phosphate (R01068, EC 4.1.2.13). Catalysed by fructose-bisphosphate aldolase, class II: fbaA (GN242_03725); fructose-bisphosphate aldolase, class I: fbaB (GN242_06990).
D-Glyceraldehyde 3-phosphate <=> Glycerone phosphate (R01015, EC 5.3.1.1). Catalysed by triosephosphate isomerase (TIM): tpiA (GN242_20495).
D-Fructose 1-phosphate <=> Glycerone phosphate + D-Glyceraldehyde (R02568, EC 4.1.2.13). Catalysed by fructose-bisphosphate aldolase, class II: fbaA; fructose-bisphosphate aldolase, class I: fbaB.
D-Fructose 1-phosphate => D-Fructose 1,6-bisphosphate. ATP + D-Fructose 1-phosphate <=> ADP + D-Fructose 1,6-bisphosphate (R13203, EC 2.7.1.56). Catalysed by 1-phosphofructokinase: fruK (GN242_06810).
D-Fructose => D-Fructose 1-phosphate. Protein N(pi)-phospho-L-histidine + D-Fructose <=> Protein histidine + D-Fructose 1-phosphate (R03232, EC 2.7.1.202). Catalysed by fructose PTS system EIIBC or EIIC component: fruA (GN242_06815).
D-Mannose => D-Mannose 6-phosphate. Protein N(pi)-phospho-L-histidine + D-Mannose <=> Protein histidine + D-Mannose 6-phosphate (R02630, EC 2.7.1.191). Catalysed by mannose PTS system EIIAB component: manX (GN242_11220); mannose PTS system EIIC component: GN242_11225; mannose PTS system EIID component: manZ (GN242_11230).
2-(alpha-D-Mannosyl)-3-phosphoglycerate => 2-O-(alpha-D-Mannosyl)-D-glycerate. 2-(alpha-D-Mannosyl)-3-phosphoglycerate + H2O <=> 2-O-(alpha-D-Mannosyl)-D-glycerate + Orthophosphate (R05790, EC 3.1.3.70). Catalysed by mannosyl-3-phosphoglycerate phosphatase: GN242_12500.
L-Rhamnose <=> L-Rhamnulose (R02437, EC 5.3.1.14). Catalysed by L-rhamnose isomerase: GN242_09810.
L-Rhamnulose => L-Rhamnulose 1-phosphate. ATP + L-Rhamnulose <=> ADP + L-Rhamnulose 1-phosphate (R03014, EC 2.7.1.5). Catalysed by rhamnulokinase: rhaB (GN242_09805).
L-Rhamnulose 1-phosphate => (S)-Lactaldehyde + Glycerone phosphate. L-Rhamnulose 1-phosphate <=> Glycerone phosphate + (S)-Lactaldehyde (R02263, EC 4.1.2.19). Catalysed by rhamnulose-1-phosphate aldolase: rhaD (GN242_09815).
D-Sorbitol => Sorbitol 6-phosphate. Protein N(pi)-phospho-L-histidine + D-Sorbitol <=> Protein histidine + Sorbitol 6-phosphate (R05820, EC 2.7.1.198). Catalysed by glucitol/sorbitol PTS system EIIA component: GN242_12990; glucitol/sorbitol PTS system EIIB component: srlE (GN242_12985); glucitol/sorbitol PTS system EIIC component: srlA (GN242_12980).
Sorbitol 6-phosphate <=> D-Fructose 6-phosphate. Sorbitol 6-phosphate + NAD+ <=> D-Fructose 6-phosphate + NADH + H+ (R07133, EC 1.1.1.140). Catalysed by sorbitol-6-phosphate 2-dehydrogenase: srlD (GN242_12995).
D-Mannitol 1-phosphate <=> D-Fructose 6-phosphate. D-Mannitol 1-phosphate + NAD+ <=> D-Fructose 6-phosphate + NADH + H+ (R00758, EC 1.1.1.17). Catalysed by mannitol-1-phosphate 5-dehydrogenase: mtlD (GN242_00235).
D-Mannitol 1-phosphate <=> Mannitol. D-Mannitol 1-phosphate + H2O <=> Mannitol + Orthophosphate (R02167, EC 3.1.3.22). Catalysed by mannitol-1-/sugar-/sorbitol-6-phosphatase: GN242_06350; mannitol-1-/sugar-/sorbitol-6-/2-deoxyglucose-6-phosphatase: hxpB (GN242_08985).
Mannitol => D-Mannitol 1-phosphate. Protein N(pi)-phospho-L-histidine + Mannitol <=> Protein histidine + D-Mannitol 1-phosphate (R02704, EC 2.7.1.197). Catalysed by mannitol PTS system EIICBA or EIICB component: GN242_00240.
